One subsystem of EMBL GEMs Ruegeria mobilis F1926, a genome-scale metabolic model of Ruegeria mobilis F1926: 13 reactions and 20 genes.
The model file names no subsystems; reactions are grouped by the subsystem or pathway that their identifiers have in BiGG, VMH, KEGG or MetaCyc, so a group may be only a fragment of its pathway.

1. Cytochrome oxidase bd (ubiquinol-8: 2 protons) (periplasm)
   2 H+ [cytosol] + 0.5 O2 [cytosol] + Ubiquinol-8 [cytosol] -> H2O [cytosol] + Ubiquinone-8 [cytosol] + 2 H+ [periplasm]
   Genes: WP_005613154.1 and cydB

2. Glycerol-3-phosphate dehydrogenase (ubiquinone-8)
   Glycerol 3-phosphate + Ubiquinone-8 -> Dihydroxyacetone phosphate + Ubiquinol-8  (cytosol)
   Genes: glpD

3. Glucose dehydrogenase (ubiquinone-8 as acceptor) (periplasm)
   Ubiquinone-8 [cytosol] + D-Glucose [periplasm] + H2O [periplasm] -> Ubiquinol-8 [cytosol] + D-Gluconate [periplasm] + H+ [periplasm]
   Genes: K529_RS06985

4. L-Lactate dehydrogenase (ubiquinone), EC 1.1.2.3
   L-Lactate + Ubiquinone-8 -> Pyruvate + Ubiquinol-8  (cytosol)
   Genes: K529_RS18045

5. L-Lactate dehydrogenase (menaquinone), EC 1.1.2.3
   L-Lactate + Menaquinone 8 -> Menaquinol 8 + Pyruvate  (cytosol)
   Genes: K529_RS18045

6. NADPH Quinone Reductase (Ubiquinone-8)
   H+ + NADPH + Ubiquinone-8 -> NADP+ + Ubiquinol-8  (cytosol)
   Genes: K529_RS04555

7. NAD transhydrogenase, EC 1.6.1.3
   NAD+ + NADPH -> NADH + NADP+  (cytosol)
   Genes: sthA or (K529_RS01430 and K529_RS01435) or (K529_RS01435 and K529_RS09795)

8. QRr
   H+ + NADPH + Ubiquinone -> NADP+ + Ubiquinol  (cytosol)
   Genes: K529_RS12065

9. NAD(P) transhydrogenase, EC 1.6.1.1
   NADH [cytosol] + NADP+ [cytosol] + 2 H+ [extracellular space] -> 2 H+ [cytosol] + NAD+ [cytosol] + NADPH [cytosol]
   Genes: K529_RS01430 and K529_RS01435

10. NAD(P) transhydrogenase (periplasm), EC 1.6.1.1
   NADH [cytosol] + NADP+ [cytosol] + 2 H+ [periplasm] -> 2 H+ [cytosol] + NAD+ [cytosol] + NADPH [cytosol]
   Genes: K529_RS01430 and K529_RS01435

11. Thioredoxin reductase (NADPH), EC 1.8.1.9
   H+ + NADPH + Oxidized thioredoxin -> NADP+ + Reduced thioredoxin  (cytosol)
   Genes: K529_RS22685 or trxB or K529_RS00325 or K529_RS08365 or (trxA and trxB) or (trxB and K529_RS00325)

12. CYO1a
   2 H+ [cytosol] + 2 Ferricytochrome c [cytosol] + Ubiquinol [cytosol] -> 2 H+ [extracellular space] + 2 Ferrocytochrome c C42H53FeN8O6S2 [cytosol] + Ubiquinone [cytosol]

13. CYO1b
   0.5 O2 + 2 Ferrocytochrome c C42H53FeN8O6S2 -> H2O + 2 Ferricytochrome c  (cytosol)
   Genes: K529_RS02420 and K529_RS11110 and K529_RS11115 and coxB

Subsystem: Oxidative Phosphorylation